Pentose and glucuronate interconversions - Cryobacterium sp. LW097
KEGG pathway cry00040
Organism: Cryobacterium sp. LW097 (Prokaryotes > Bacteria > Actinomycetota > Cryobacterium)
Genes are placed on KEGG's reference pathway by orthology. The organism may not use every step.
Class: Metabolism > Carbohydrate metabolism

Reactions:
* UDP-glucose <=> UDP-glucuronate. UDP-glucose + H2O + 2 NAD+ <=> UDP-glucuronate + 2 NADH + 2 H+ (R00286, EC 1.1.1.22). Catalysed by UDPglucose 6-dehydrogenase: B7495_02430.
* D-Xylulose <=> D-Xylulose 5-phosphate. ATP + D-Xylulose <=> ADP + D-Xylulose 5-phosphate (R01639, EC 2.7.1.17). Catalysed by xylulokinase: xylB (B7495_01965).
* D-Glucose 1-phosphate => UDP-glucose. UTP + D-Glucose 1-phosphate <=> Diphosphate + UDP-glucose (R00289, EC 2.7.7.9). Catalysed by UTP--glucose-1-phosphate uridylyltransferase: galU (B7495_13290).
* D-Glucuronate <=> D-Fructuronate (R01482, EC 5.3.1.12). Catalysed by glucuronate isomerase: B7495_14920.
* D-Galacturonate <=> D-Tagaturonate (R01983, EC 5.3.1.12). Catalysed by glucuronate isomerase: B7495_14920.
* D-Tagaturonate => D-Altronate. D-Altronate + NAD+ <=> D-Tagaturonate + NADH + H+ (R02555, EC 1.1.1.58). Catalysed by tagaturonate reductase: B7495_14925.
* D-Xylose <=> D-Xylulose (R01432, EC 5.3.1.5). Catalysed by xylose isomerase: B7495_01985.
* Xylitol => D-Xylose. Xylitol + Oxygen <=> D-Xylose + Hydrogen peroxide (R07152, EC 1.1.3.41). Catalysed by alditol oxidase: B7495_04410.
* 5-Dehydro-4-deoxy-D-glucuronate <=> (4S)-4,6-Dihydroxy-2,5-dioxohexanoate (R04383, EC 5.3.1.17). Catalysed by 4-deoxy-L-threo-5-hexosulose-uronate ketol-isomerase: B7495_17370.
* 2-Dehydro-3-deoxy-D-gluconate <=> (4S)-4,6-Dihydroxy-2,5-dioxohexanoate. 2-Dehydro-3-deoxy-D-gluconate + NAD+ <=> (4S)-4,6-Dihydroxy-2,5-dioxohexanoate + NADH + H+ (R01542, EC 1.1.1.127). Catalysed by 2-dehydro-3-deoxy-D-gluconate 5-dehydrogenase: B7495_06760.
* D-Ribulose 5-phosphate <=> D-Xylulose 5-phosphate (R01529, EC 5.1.3.1). Catalysed by ribulose-phosphate 3-epimerase: rpe (B7495_08990).
* L-Arabinose <=> L-Ribulose (R01761, EC 5.3.1.4). Catalysed by L-arabinose isomerase: B7495_01700, B7495_14875.
* L-Ribulose 5-phosphate <=> D-Xylulose 5-phosphate (R05850, EC 5.1.3.4). Catalysed by L-ribulose-5-phosphate 4-epimerase: B7495_01695, B7495_14870.
